# Glutathione metabolism - Leuconostoc kimchii
KEGG pathway lki00480
Organism: Leuconostoc kimchii (Prokaryotes > Bacteria > Bacilli > Leuconostoc)
The steps and any description are KEGG's general ones. This genome's genes are matched to them by orthology.
Only part of this genome's gene assignments is listed here.
Class: Metabolism > Metabolism of other amino acids

[Reactions]
  L-Glutamate => gamma-L-Glutamyl-L-cysteine. ATP + L-Glutamate + L-Cysteine <=> ADP + Orthophosphate + gamma-L-Glutamyl-L-cysteine (R00894, EC 6.3.2.2). Catalysed by glutamate---cysteine ligase: LKI_03690.
  5-Oxoproline => L-Glutamate. ATP + 5-Oxoproline + 2 H2O <=> ADP + Orthophosphate + L-Glutamate (R00251, EC 3.5.2.9). Catalysed by 5-oxoprolinase (ATP-hydrolysing) subunit A: LKI_00345.
  Glutathione => Glutathione disulfide. Hydrogen peroxide + 2 Glutathione <=> Glutathione disulfide + 2 H2O (R00274, EC 1.11.1.9). Catalysed by glutathione peroxidase: LKI_10095.
  Cys-Gly => Glycine + L-Cysteine. Cys-Gly + H2O <=> L-Cysteine + Glycine (R00899, EC 3.4.11.2). Catalysed by aminopeptidase N: LKI_02865.
  R-S-Cysteinylglycine => S-Substituted L-cysteine + Glycine. R-S-Cysteinylglycine + H2O <=> S-Substituted L-cysteine + Glycine (R04951, EC 3.4.11.2). Catalysed by aminopeptidase N: LKI_02865.
  NADP+ => NADPH. beta-D-Glucose 6-phosphate + NADP+ <=> D-Glucono-1,5-lactone 6-phosphate + NADPH + H+ (R02736, EC 1.1.1.363, 1.1.1.49). Catalysed by glucose-6-phosphate 1-dehydrogenase: LKI_03825.
